Bacillus anthracis FDAARGOS_702

Carbohydrate-active enzymes of this genome, by CAZy family (locus or protein name [GenBank protein]).
Taxonomy ID: 1392
Lineage: cellular organisms; Bacteria; Bacillati; Bacillota; Bacilli; Caryophanales; Bacillaceae; Bacillus; Bacillus cereus group
Glycoside Hydrolases (GH) in 26 proteins; GlycosylTransferases (GT) in 42 proteins; Polysaccharide Lyases (PL) in 1 proteins; Carbohydrate Esterases (CE) in 11 proteins; Auxiliary Activitys (AA) in 2 proteins; Carbohydrate-Binding Modules (CBM) in 14 proteins

GH4 (1): FOC10_15425 (CelF) [QKU14857.1]
GH8 (1): FOC10_01060 [QKU12322.1]
GH13 (5): FOC10_11980 [QKU14261.1]; FOC10_24450 (AmyS) [QKU16515.1]; FOC10_21235 (MalL) [QKU15917.1]; FOC10_08085 [QKU13573.1]; FOC10_10620 (TreC) [QKU14021.1]
GH18 (1): FOC10_23050 [QKU16255.1]
GH18+CBM2 (1): FOC10_11910 [QKU14247.1]
GH23 (1): FOC10_05555 [QKU13111.1]
GH25 (3): FOC10_11415 [QKU14156.1]; FOC10_24665 [QKU16556.1]; FOC10_00450 [QKU12213.1]
GH32 (1): FOC10_09920 (ScrB) [QKU13912.1]
GH73 (1): FOC10_05045 [QKU13023.1]
GH113 (1): FOC10_25470 [QKU16703.1]
GH126 (1): FOC10_15355 [QKU14843.1]
GH170 (3): FOC10_09585 [QKU13850.1]; FOC10_09760 [QKU13883.1]; FOC10_09730 [QKU13877.1]
GHnc (1): FOC10_04340 [QKU12903.1]
GT1 (2): FOC10_01225 [QKU12352.1]; FOC10_03800 [QKU12805.1]
GT2 (7): FOC10_07825 [QKU13523.1]; FOC10_05965 [QKU13176.1]; FOC10_02930 [QKU12658.1]; FOC10_05595 (fragment) [QKU13116.1]; FOC10_14295 [QKU14644.1]; FOC10_14320 [QKU14648.1]; FOC10_07845 [QKU13527.1]
GT2+GT2 (6): FOC10_24305 [QKU16489.1]; FOC10_11330 [QKU14139.1]; FOC10_26815 [QKU16942.1]; FOC10_26795 [QKU16938.1]; FOC10_26805 [QKU16940.1]; FOC10_11310 [QKU17136.1]
GT4 (6): FOC10_15095 (fragment) [QKU14795.1]; FOC10_17545 [QKU15221.1]; FOC10_06245 (BshA) [QKU13227.1]; FOC10_15080 [QKU14792.1]; FOC10_15075 [QKU14791.1]; FOC10_14355 [QKU14655.1]
GT4+GT4 (1): FOC10_15100 [QKU14796.1]
GT5 (1): FOC10_17050 (GlgA) [QKU17167.1]
GT26 (2): FOC10_00140 [QKU12158.1]; FOC10_14360 [QKU14656.1]
GT28 (3): FOC10_20065 (MurG) [QKU15698.1]; FOC10_22100 (MurG) [QKU16075.1]; FOC10_11290 [QKU14134.1]
GT35 (1): FOC10_17055 (GlgP) [QKU15130.1]
GT51 (6): FOC10_06650 [QKU13302.1]; FOC10_14585 [QKU14698.1]; FOC10_11050 [QKU14104.1]; FOC10_06175 [QKU13213.1]; FOC10_02595 [QKU12598.1]; FOC10_08490 [QKU13647.1]
GT102 (1): FOC10_02925 [QKU12657.1]
GT119 (3): FOC10_22095 (SpovE) [QKU16074.1]; FOC10_21580 [QKU15981.1]; FOC10_20525 [QKU15782.1]
GT121 (1): FOC10_05970 [QKU13177.1]
GTnc (2): FOC10_24325 (fragment) [QKU16493.1]; FOC10_05585 [QKU13114.1]
PLnc (1): FOC10_15105 [QKU14797.1]
CE4 (9): FOC10_04960 [QKU13009.1]; FOC10_15450 [QKU14862.1]; FOC10_04380 [QKU12910.1]; FOC10_22625 [QKU16175.1]; FOC10_23855 (PdaB) [QKU16405.1]; FOC10_13200 (PdaB) [QKU14449.1]; FOC10_04315 [QKU12898.1]; FOC10_11715 (PdaA) [QKU14211.1]; FOC10_27175 [QKU17008.1]
CE9 (1): FOC10_21030 (NagA) [QKU17192.1]
CE14 (1): FOC10_06250 (Bshb1) [QKU13228.1]
AA10 (1): FOC10_00345 [QKU12194.1]
AA10+CBM5 (1): FOC10_00500 [QKU12222.1]
CBM34+GH13 (1): FOC10_21240 [QKU15918.1]
CBM41+CBM48+GH13 (1): FOC10_00810 (PulA) [QKU12281.1]
CBM48+GH13 (1): FOC10_17035 (GlgB) [QKU15127.1]
CBM50 (3): FOC10_19050 (SpoviD) [QKU15507.1]; FOC10_06525 [QKU13279.1]; FOC10_19210 (ExsA) [QKU15537.1]
CBM50+CBM50 (1): FOC10_22865 [QKU16220.1]
CBM50+CBM50+GH18 (1): FOC10_23905 [QKU16415.1]
CBM68+CBM48+GH13 (1): FOC10_17830 (PulA) (fragment) [QKU17171.1]
CBM92 (1): FOC10_25640 [QKU16735.1]